Pathway: Methane metabolism - Cellulomonas sp. H30R-01
KEGG pathway celh00680
Organism: Cellulomonas sp. H30R-01 (Prokaryotes > Bacteria > Actinomycetota > Cellulomonas)
Projected from a reference pathway through KEGG orthologs, so not all of it need apply to this organism.
Class: Metabolism > Energy metabolism

Serine biosynthesis, glycerate-3P => serine (module M00020, complete in this genome):
1) 3-Phospho-D-glycerate => 3-Phosphonooxypyruvate. 3-Phospho-D-glycerate + NAD+ <=> 3-Phosphonooxypyruvate + NADH + H+ (R01513, EC 1.1.1.95). Catalysed by D-3-phosphoglycerate dehydrogenase / 2-oxoglutarate reductase: serA (GXP71_04755).
2) 3-Phosphonooxypyruvate => O-Phospho-L-serine. O-Phospho-L-serine + 2-Oxoglutarate <=> 3-Phosphonooxypyruvate + L-Glutamate (R04173, EC 2.6.1.52). Catalysed by phosphoserine aminotransferase: GXP71_12835.
3) O-Phospho-L-serine => L-Serine. O-Phospho-L-serine + H2O <=> L-Serine + Orthophosphate (R00582, EC 3.1.3.3). Catalysed by phosphoserine phosphatase: serB (GXP71_05380).

Formaldehyde assimilation, serine pathway (module M00346, partly present):
1) Glycine => L-Serine. 5,10-Methylenetetrahydrofolate + Glycine + H2O <=> Tetrahydrofolate + L-Serine (R00945, EC 2.1.2.1). Catalysed by glycine hydroxymethyltransferase: GXP71_10655.
2) L-Serine => Hydroxypyruvate. Reaction R00588. No gene is listed for this step.
3) Hydroxypyruvate => D-Glycerate. Reaction R01388. No gene is listed for this step.
4) D-Glycerate => 2-Phospho-D-glycerate. D-Glycerate + ATP <=> 2-Phospho-D-glycerate + ADP (R08572, EC 2.7.1.165). Catalysed by glycerate 2-kinase: GXP71_16775.
5) 2-Phospho-D-glycerate <=> Phosphoenolpyruvate. 2-Phospho-D-glycerate <=> Phosphoenolpyruvate + H2O (R00658, EC 4.2.1.11). Catalysed by enolase 1/2/3: eno (GXP71_00895), GXP71_16765.
6) Phosphoenolpyruvate => Oxaloacetate. Orthophosphate + Oxaloacetate <=> H2O + Phosphoenolpyruvate + CO2 (R00345, EC 4.1.1.31). Catalysed by phosphoenolpyruvate carboxylase: GXP71_08885.
7) Oxaloacetate => (S)-Malate. (S)-Malate + NAD+ <=> Oxaloacetate + NADH + H+ (R00342, EC 1.1.1.37). Catalysed by malate dehydrogenase: GXP71_10725.
8) (S)-Malate => L-Malyl-CoA. Reaction R01256. No gene is listed for this step.
9) L-Malyl-CoA => Glyoxylate. Reaction R00473. No gene is listed for this step.
10) Glyoxylate => Glycine. Reaction R00588. No gene is listed for this step.

F420 biosynthesis, archaea (module M00378, partly present):
1) 5-Amino-6-(1-D-ribitylamino)uracil => 5-Amino-5-(4-hydroxybenzyl)-6-(D-ribitylimino)-5,6-dihydrouracil. Reaction R12161. No gene is listed for this step.
2) 5-Amino-5-(4-hydroxybenzyl)-6-(D-ribitylimino)-5,6-dihydrouracil => 7,8-Didemethyl-8-hydroxy-5-deazariboflavin. Reaction R12162. No gene is listed for this step.
3) New starting compound: (2S)-2-Phospholactate => (2S)-Lactyl-2-diphospho-5'-guanosine. (2S)-2-Phospholactate + GTP <=> (2S)-Lactyl-2-diphospho-5'-guanosine + Diphosphate (R09397, EC 2.7.7.68). Catalysed by 2-phospho-L-lactate/phosphoenolpyruvate guanylyltransferase: cofC (GXP71_04065).
4) (2S)-Lactyl-2-diphospho-5'-guanosine + 7,8-Didemethyl-8-hydroxy-5-deazariboflavin => Coenzyme F420-0. 7,8-Didemethyl-8-hydroxy-5-deazariboflavin + (2S)-Lactyl-2-diphospho-5'-guanosine <=> Coenzyme F420-0 + GMP (R09398, EC 2.7.8.28). Catalysed by LPPG:FO 2-phospho-L-lactate transferase: GXP71_04070.
5) Coenzyme F420-0 => Coenzyme F420-1. Coenzyme F420-0 + GTP + L-Glutamate <=> Coenzyme F420-1 + GDP + Orthophosphate (R09399, EC 6.3.2.31). Catalysed by coenzyme F420-0:L-glutamate ligase / coenzyme F420-1:gamma-L-glutamate ligase: GXP71_04025.
6) Coenzyme F420-1 => Coenzyme F420. Coenzyme F420-1 + GTP + L-Glutamate <=> Coenzyme F420 + GDP + Orthophosphate (R09400, EC 6.3.2.34). Catalysed by coenzyme F420-0:L-glutamate ligase / coenzyme F420-1:gamma-L-glutamate ligase: GXP71_04025.

Formaldehyde assimilation, ribulose monophosphate pathway (module M00345, partly present):
1) D-Ribulose 5-phosphate + Formaldehyde => D-arabino-Hex-3-ulose 6-phosphate. Reaction R05338. No gene is listed for this step.
2) D-arabino-Hex-3-ulose 6-phosphate => D-Fructose 6-phosphate. Reaction R05339. No gene is listed for this step.
3) D-Fructose 6-phosphate => D-Fructose 1,6-bisphosphate. ATP + D-Fructose 6-phosphate <=> ADP + D-Fructose 1,6-bisphosphate (R00756, EC 2.7.1.11). Catalysed by ATP-dependent phosphofructokinase / diphosphate-dependent phosphofructokinase: GXP71_06135.
4) D-Fructose 1,6-bisphosphate <=> D-Glyceraldehyde 3-phosphate. D-Fructose 1,6-bisphosphate <=> Glycerone phosphate + D-Glyceraldehyde 3-phosphate (R01068, EC 4.1.2.13). Catalysed by fructose-bisphosphate aldolase, class II: fbaA (GXP71_13455).

Further reactions:
5,10-Methylenetetrahydromethanopterin => 5-Methyl-5,6,7,8-tetrahydromethanopterin. 5,10-Methylenetetrahydromethanopterin + Reduced coenzyme F420 <=> 5-Methyl-5,6,7,8-tetrahydromethanopterin + Coenzyme F420 (R04464, EC 1.5.98.2). Catalysed by 5,10-methylenetetrahydromethanopterin reductase: GXP71_17345.
Acetate <=> Acetyl phosphate. ATP + Acetate <=> ADP + Acetyl phosphate (R00315, EC 2.7.2.1). Catalysed by acetate kinase: GXP71_10950.
Acetyl phosphate <=> Acetyl-CoA. Acetyl-CoA + Orthophosphate <=> CoA + Acetyl phosphate (R00230, EC 2.3.1.8). Catalysed by phosphate acetyltransferase: pta (GXP71_10945).
Acetate <=> Acetyl-CoA. ATP + Acetate + CoA <=> AMP + Diphosphate + Acetyl-CoA (R00235, EC 6.2.1.1). Catalysed by acetyl-CoA synthetase: acs (GXP71_12265).
(2R)-O-Phospho-3-sulfolactate => (2R)-3-Sulfolactate. (2R)-O-Phospho-3-sulfolactate + H2O <=> (2R)-3-Sulfolactate + Orthophosphate (R05789, EC 3.1.3.71). Catalysed by 2-phosphosulfolactate phosphatase: GXP71_07805.
(2R)-3-Sulfolactate => 3-Sulfopyruvate. (2R)-3-Sulfolactate + NAD+ <=> 3-Sulfopyruvate + NADH + H+ (R07136, EC 1.1.1.37). Catalysed by malate dehydrogenase: GXP71_10725.
L-Serine => 5,10-Methylenetetrahydromethanopterin. L-Serine + 5,6,7,8-Tetrahydromethanopterin <=> 5,10-Methylenetetrahydromethanopterin + Glycine + H2O (R09099, EC 2.1.2.1). Catalysed by glycine hydroxymethyltransferase: GXP71_10655.
2-Phospho-D-glycerate <=> 3-Phospho-D-glycerate (R01518, EC 5.4.2.11). Catalysed by 2,3-bisphosphoglycerate-dependent phosphoglycerate mutase: GXP71_19335.
Phosphoenolpyruvate => Enolpyruvoyl-2-diphospho-5'-guanosine. Phosphoenolpyruvate + GTP <=> Enolpyruvoyl-2-diphospho-5'-guanosine + Diphosphate (R12646, EC 2.7.7.105). Catalysed by 2-phospho-L-lactate/phosphoenolpyruvate guanylyltransferase: cofC.
Enolpyruvoyl-2-diphospho-5'-guanosine + 7,8-Didemethyl-8-hydroxy-5-deazariboflavin => Dehydro coenzyme F420-0. Enolpyruvoyl-2-diphospho-5'-guanosine + 7,8-Didemethyl-8-hydroxy-5-deazariboflavin <=> GMP + Dehydro coenzyme F420-0 (R12648, EC 2.7.8.28). Catalysed by LPPG:FO 2-phospho-L-lactate transferase: GXP71_04070.
Pyruvate => Phosphoenolpyruvate. ATP + Pyruvate + H2O <=> AMP + Phosphoenolpyruvate + Orthophosphate (R00199, EC 2.7.9.2). Catalysed by pyruvate, water dikinase: GXP71_18635.

Modules complete in this genome:
Serine biosynthesis, glycerate-3P => serine (M00020)
